Organism: Lentzea guizhouensis. Proteins placed by automatic annotation (unreviewed entries).

Sub-pathway: sulfite from sulfate
Step 1 of 3: sulfate adenylyltransferase (EC 2.7.7.4). Genes: cysD (BBK82_37845, A0A1B2HT84)
  sulfate + ATP + H(+) = adenosine 5'-phosphosulfate + diphosphate [RHEA:18133]
Step 1 of 3: sulfate adenylyltransferase (EC 2.7.7.4); adenylyl-sulfate kinase (EC 2.7.1.25). Genes: cysC (BBK82_37850, A0A1B2HT36)
  sulfate + ATP + H(+) = adenosine 5'-phosphosulfate + diphosphate [RHEA:18133]
  adenosine 5'-phosphosulfate + ATP = 3'-phosphoadenylyl sulfate + ADP + H(+) [RHEA:24152]
Step 2 of 3: adenylyl-sulfate kinase (EC 2.7.1.25). Genes: cysC (BBK82_04010, A0A1B2HCG9), BBK82_37185 (A0A1B2HSV5)
  adenosine 5'-phosphosulfate + ATP = 3'-phosphoadenylyl sulfate + ADP + H(+) [RHEA:24152]

Pathway: hydrogen sulfide biosynthesis (sulfur metabolism) in Lentzea guizhouensis.
